L-phenylalanine biosynthesis II

Organism: Quercus suber
Source: CorkoakCyc enzyme list, placed on PMN pathways by enzyme name (computationally predicted pathway/genome database)

Identifier: PWY-3462
Pathway class: L-phenylalanine Biosynthesis
Part of: superpathway of L-phenylalanine and L-tyrosine biosynthesis
Evidence in the reference record: computational

Summary (from the reference record of this pathway):
The three aromatic amino acids, tryptophan, tyrosine, and phenylalanine, derived from the common precursor chorismate, are not only constituents of proteins but also precursors of many secondary metabolites found in plants. There are two possible routes to synthesize phenylalanine from the intermediate prephenate: via arogenate by the activity of prephenate aminotransferase or via phenylpyruvate by the activity of prephenate dehydratase. The phenylpyruvate route has been confirmed in many microorganisms including E.coli and yeast. However, compiling evidence suggests that many plants employ the arogenate route. There is so far no evidence for the phenylpyruvate route in plants. Prephenate dehydratase has never been detected in any plants. Yet, the two alternative routes have been reported co-exist in many microorganisms. Arogenate is the branch-point and the immediate precursor for the synthesis of both tyrosine and phenylalanine. Arogenate dehydratase is the key enzyme channeling arogenate towards phenylalanine synthesis. Its activity is strongly feedback inhibited by phenylalanine.

Steps:
1. chorismate => prephenate (EC 5.4.99.5; CHORISMATEMUT-RXN)
   enzyme: chorismate mutase, encoded by LOC112024400, LOC112009090, LOC111995230, LOC112011609, LOC112011610, LOC112011611, LOC112011613, LOC112011622, LOC112011758, LOC112033219, LOC112012281, LOC112001298, LOC112015752
2. prephenate + L-glutamate <=> L-arogenate + 2-oxoglutarate (EC 2.6.1.79; PREPHENATE-TRANSAMINE-RXN)
   no enzyme is linked to this step in the database
3. H+ + L-arogenate => CO2 + H2O + L-phenylalanine (EC 4.2.1.91; CARBOXYCYCLOHEXADIENYL-DEHYDRATASE-RXN)
   enzyme: arogenate dehydratase, encoded by LOC112016260, LOC112002964, LOC111990973, LOC112027438, LOC112031593, LOC112039012

Genes (19): LOC112024400, LOC112009090, LOC111995230, LOC112011609, LOC112011610, LOC112011611, LOC112011613, LOC112011622, LOC112011758, LOC112033219, LOC112012281, LOC112001298, LOC112015752, LOC112016260, LOC112002964, LOC111990973, LOC112027438, LOC112031593, LOC112039012
